Organism: Mus musculus (translated from human by orthology)

Regulation collected from pathway and interaction resources:
1. Ar (Androgen receptor) regulates transcription of [this gene product] [HTRIdb; PMID 20610535]

Target: Slc29a3
Identifier: Q99P65
Protein name: Equilibrative nucleoside transporter 3